# Chromatin organisation > chromatin structure > DNA wrapping > histone (H2B)

Organism: Aegilops tauschii
Source: MapMan bin assignment (PLAZA 5.0)

Genes assigned to this bin (32):
AET1Gv20495000, AET1Gv20571600, AET1Gv20572100, AET1Gv20682800, AET1Gv20871700, AET1Gv20885900, AET1Gv20934700, AET2Gv20710200, AET3Gv20167100, AET3Gv20191100, AET3Gv20786300, AET3Gv20803200, AET3Gv20804200, AET4Gv20004400, AET4Gv20113200, AET4Gv20523600, AET4Gv20672400, AET5Gv20154300, AET5Gv20896800, AET6Gv20080200, AET6Gv20080800, AET6Gv20100200, AET6Gv20100600, AET6Gv20100800, AET6Gv20100900,
AET6Gv20157500, AET6Gv20225000, AET6Gv20856000, AET7Gv21194900, AET7Gv21195100, AET7Gv21195400, AET7Gv21195600

Identifier: 12.1.1.2
Parent bin: Chromatin organisation > chromatin structure > DNA wrapping
